One subsystem of Gut microbiome atlas model msp_0354, a genome-scale metabolic model of unclassified Christensenellaceae-Catabacteriaceae (metagenomic species pangenome msp_0354): 8 reactions.
The model file names no subsystems; reactions are grouped by the subsystem or pathway that their identifiers have in BiGG, VMH, KEGG or MetaCyc, so a group may be only a fragment of its pathway.

1. UDP-N-acetylmuramoyl-L-alanyl-D-glutamyl-L-lysine:alanyl-D-alanine, EC 6.3.2.10
   ATP + Ala-Ala + UDP-N-acetylmuramoyl-L-alanyl-D-glutamyl-L-lysine → ADP + Phosphate + H+ + UDP-N-acetylmuramoyl-L-alanyl-D-glutamyl-L-lysyl-D-alanyl-D-alanine  (cytosol)

2. UDP-N-acetylmuramoyl-L-alanyl-D-glutamyl-L-lysine:alanyl-D-alanine, EC 6.3.2.10
   ATP + Ala-Ala + UDP-N-acetylmuramoyl-L-alanyl-gamma-D-glutamyl-L-lysine → ADP + Phosphate + H+ + UDPMurAc(oyl-L-Ala-D-gamma-Glu-L-Lys-D-Ala-D-Ala)  (cytosol)

3. UDPMurAc(oyl-L-Ala-D-gamma-Glu-L-Lys-D-Ala-D-Ala):undecaprenyl-, EC 2.7.8.13
   Undecaprenylphosphate + UDPMurAc(oyl-L-Ala-D-gamma-Glu-L-Lys-D-Ala-D-Ala) ⇌ UMP + MurAc(oyl-L-Ala-D-gamma-Glu-L-Lys-D-Ala-D-Ala)-diphospho- undecaprenol  (cytosol)

4. UDPMurAc(oyl-L-Ala-D-gamma-Glu-L-Lys-D-Ala-D-Ala):undecaprenyl-, EC 2.7.8.13
   Undecaprenylphosphate + UDP-N-acetylmuramoyl-L-alanyl-D-glutamyl-6-carboxy-L-lysyl-D-alanyl- D-alanine ⇌ UMP + Undecaprenyl-diphospho-N-acetylmuramoyl-L-alanyl-D-glutamyl-meso-2-6-diaminopimeloyl-D-alanyl-D-alanine  (cytosol)

5. UDP-N-acetylglucosamine-N-acetylmuramyl-(pentapeptide)pyrophosphoryl-undecaprenol N-acetylglucosamine transferase, EC 2.4.1.227
   UDP-N-acetylglucosamine + Undecaprenyl-diphospho-N-acetylmuramoyl-L-alanyl-D-glutamyl-meso-2-6-diaminopimeloyl-D-alanyl-D-alanine ⇌ UDP + Undecaprenyl-diphospho-N-acetylmuramoyl--N-acetylglucosamine-L-ala-D-glu-meso-2-6-diaminopimeloyl-D-ala-D-ala  (cytosol)

6. UDP-N-acetylglucosamine-N-acetylmuramyl-(pentapeptide)pyrophosphoryl-undecaprenol N-acetylglucosamine transferase, EC 2.4.1.227
   UDP-N-acetylglucosamine + MurAc(oyl-L-Ala-D-gamma-Glu-L-Lys-D-Ala-D-Ala)-diphospho- undecaprenol ⇌ UDP + Undecaprenyl-diphospho-N-acetylmuramoyl-(N-acetylglucosamine)-L-alanyl-gamma-D-glutamyl-L-lysyl-D-alanyl-D-alanine  (cytosol)

7. Undecaprenyl-diphospho-N-acetylmuramoyl-(N-acetylglucosamine)-, EC 6.3.1.2
   ATP + NH3 + Undecaprenyl-diphospho-N-acetylmuramoyl-(N-acetylglucosamine)-L-alanyl-gamma-D-glutamyl-L-lysyl-D-alanyl-D-alanine → ADP + Phosphate + H+ + Undecaprenyl-diphospho-N-acetylmuramoyl-(N-acetylglucosamine)-L-alanyl-D-isoglutaminyl-L-lysyl-D-alanyl-D-alanine  (cytosol)

8. Undecaprenyl-diphosphate phosphohydrolase, EC 3.6.1.27
   H2O + Bactoprenyl diphosphate → Phosphate + H+ + Undecaprenylphosphate  (cytosol)

Subsystem: Peptidoglycan biosynthesis